EMBL GEMs Nitrosococcus watsonii C 113: Purine metabolism
Organism: Nitrosococcus watsonii C 113
4 reactions.
The model file names no subsystems; reactions are grouped by the subsystem or pathway that their identifiers have in BiGG, VMH, KEGG or MetaCyc, so a group may be only a fragment of its pathway.

1. AICART2, EC 6.3.4.23
   5-Amino-1-(5-Phospho-D-ribosyl)imidazole-4-carboxamide + ATP + Formate => ADP + 5-Formamido-1-(5-phospho-D-ribosyl)imidazole-4-carboxamide + Phosphate  (cytosol)

2. Allantoin transport in via proton symport (ALLTNt2r)
   Allantoin [extracellular space] + H+ [extracellular space] <=> Allantoin [cytosol] + H+ [cytosol]

3. Deoxyadenosine kinase (DADNK), EC 2.7.1.76
   ATP + Deoxyadenosine => ADP + DAMP + H+  (cytosol)

4. Deoxyguanosine kinase (DGNSK), EC 2.7.1.113, 2.7.1.145, 2.7.1.74
   ATP + Deoxyguanosine => ADP + DGMP + H+  (cytosol)